Transport, extracellular in Kytococcus sedentarius 262 KSED (part 2 of 2)
Subsystem of AGORA2 Kytococcus sedentarius 262 KSED, a genome-scale metabolic model of Kytococcus sedentarius 262 KSED, version 2.01. It holds 119 reactions and 66 genes.
Reactions are grouped by the subsystem they have in other AGORA2 strains.

56. Glycyl-L-methionine transport via ABC system
   ATP [cytoplasm] + Glycyl-L-methionine [extracellular] + H2O [cytoplasm] => ADP [cytoplasm] + Glycyl-L-methionine [cytoplasm] + H+ [cytoplasm] + phosphate [cytoplasm]
   Genes: Kytococcus_sedentarius_262_KSED__.RAST.CDS.1290 or Kytococcus_sedentarius_262_KSED__.RAST.CDS.685 or Kytococcus_sedentarius_262_KSED__.RAST.CDS.126 or Kytococcus_sedentarius_262_KSED__.RAST.CDS.127 or Kytococcus_sedentarius_262_KSED__.RAST.CDS.2071 or Kytococcus_sedentarius_262_KSED__.RAST.CDS.1294 or Kytococcus_sedentarius_262_KSED__.RAST.CDS.1849 or Kytococcus_sedentarius_262_KSED__.RAST.CDS.124
   MetaNetX MNXR66730

57. Glycyl-L-phenylalanine transport via ABC system
   ATP [cytoplasm] + Glycylphenylalanine [extracellular] + H2O [cytoplasm] => ADP [cytoplasm] + Glycylphenylalanine [cytoplasm] + H+ [cytoplasm] + phosphate [cytoplasm]
   Genes: Kytococcus_sedentarius_262_KSED__.RAST.CDS.1290 or Kytococcus_sedentarius_262_KSED__.RAST.CDS.685 or Kytococcus_sedentarius_262_KSED__.RAST.CDS.126 or Kytococcus_sedentarius_262_KSED__.RAST.CDS.127 or Kytococcus_sedentarius_262_KSED__.RAST.CDS.2071 or Kytococcus_sedentarius_262_KSED__.RAST.CDS.1294 or Kytococcus_sedentarius_262_KSED__.RAST.CDS.1849 or Kytococcus_sedentarius_262_KSED__.RAST.CDS.124
   MetaNetX MNXR29610

58. Glycyl-L-proline transport via ABC system
   ATP [cytoplasm] + Glycylproline [extracellular] + H2O [cytoplasm] => ADP [cytoplasm] + Glycylproline [cytoplasm] + H+ [cytoplasm] + phosphate [cytoplasm]
   Genes: Kytococcus_sedentarius_262_KSED__.RAST.CDS.1290 or Kytococcus_sedentarius_262_KSED__.RAST.CDS.685 or Kytococcus_sedentarius_262_KSED__.RAST.CDS.126 or Kytococcus_sedentarius_262_KSED__.RAST.CDS.127 or Kytococcus_sedentarius_262_KSED__.RAST.CDS.1294 or Kytococcus_sedentarius_262_KSED__.RAST.CDS.2071 or Kytococcus_sedentarius_262_KSED__.RAST.CDS.124 or Kytococcus_sedentarius_262_KSED__.RAST.CDS.1849
   MetaNetX MNXR27780

59. Glycyl-L-tyrosine transport via ABC system
   ATP [cytoplasm] + Glycyl-L-tyrosine [extracellular] + H2O [cytoplasm] => ADP [cytoplasm] + Glycyl-L-tyrosine [cytoplasm] + H+ [cytoplasm] + phosphate [cytoplasm]
   Genes: Kytococcus_sedentarius_262_KSED__.RAST.CDS.1290 or Kytococcus_sedentarius_262_KSED__.RAST.CDS.685 or Kytococcus_sedentarius_262_KSED__.RAST.CDS.126 or Kytococcus_sedentarius_262_KSED__.RAST.CDS.127 or Kytococcus_sedentarius_262_KSED__.RAST.CDS.2071 or Kytococcus_sedentarius_262_KSED__.RAST.CDS.1294 or Kytococcus_sedentarius_262_KSED__.RAST.CDS.124 or Kytococcus_sedentarius_262_KSED__.RAST.CDS.1849
   MetaNetX MNXR29611

60. Glycine Reversible Transport via Proton Symport
   Glycine [extracellular] + H+ [extracellular] <=> Glycine [cytoplasm] + H+ [cytoplasm]
   Genes: Kytococcus_sedentarius_262_KSED__.RAST.CDS.1777
   MetaNetX MNXR100368

61. H2O Transport via Diffusion
   H2O [extracellular] <=> H2O [cytoplasm]
   MetaNetX MNXR98641

62. Heme transport via ABC system, EC 3.6.3.41
   ATP [cytoplasm] + H2O [cytoplasm] + Protoheme [extracellular] => ADP [cytoplasm] + H+ [cytoplasm] + Protoheme [cytoplasm] + phosphate [cytoplasm]
   MetaNetX MNXR76153

63. Mercury (Hg+2) ABC transporter
   ATP [cytoplasm] + H2O [cytoplasm] + Hg2+ [cytoplasm] => ADP [cytoplasm] + H+ [cytoplasm] + Hg2+ [extracellular] + phosphate [cytoplasm]
   Genes: Kytococcus_sedentarius_262_KSED__.RAST.CDS.90 or Kytococcus_sedentarius_262_KSED__.RAST.CDS.189
   MetaNetX MNXR2956

64. L-histidine reversible transport via proton symport
   H+ [extracellular] + L-histidine [extracellular] <=> H+ [cytoplasm] + L-histidine [cytoplasm]
   MetaNetX MNXR2972

65. Hypoxanthine Transport
   Hypoxanthine [extracellular] <=> Hypoxanthine [cytoplasm]
   Genes: Kytococcus_sedentarius_262_KSED__.RAST.CDS.852
   MetaNetX MNXR100749

66. L-isoleucine transport via ABC system
   ATP [cytoplasm] + H2O [cytoplasm] + L-isoleucine [extracellular] => ADP [cytoplasm] + H+ [cytoplasm] + L-isoleucine [cytoplasm] + phosphate [cytoplasm]
   Genes: Kytococcus_sedentarius_262_KSED__.RAST.CDS.2043
   MetaNetX MNXR3094

67. L-isoleucine reversible transport via proton symport
   H+ [extracellular] + L-isoleucine [extracellular] <=> H+ [cytoplasm] + L-isoleucine [cytoplasm]
   Genes: Kytococcus_sedentarius_262_KSED__.RAST.CDS.530
   MetaNetX MNXR3095

68. Transport of Inositol via Proton Symport, EC 2.6.1.42
   H+ [extracellular] + myo-inositol [extracellular] <=> H+ [cytoplasm] + myo-inositol [cytoplasm]
   Genes: Kytococcus_sedentarius_262_KSED__.RAST.CDS.1785
   MetaNetX MNXR3112

69. L-leucine transport via ABC system
   ATP [cytoplasm] + H2O [cytoplasm] + L-leucine [extracellular] => ADP [cytoplasm] + H+ [cytoplasm] + L-leucine [cytoplasm] + phosphate [cytoplasm]
   Genes: Kytococcus_sedentarius_262_KSED__.RAST.CDS.2043
   MetaNetX MNXR3222

70. L-leucine reversible transport via proton symport
   H+ [extracellular] + L-leucine [extracellular] <=> H+ [cytoplasm] + L-leucine [cytoplasm]
   Genes: Kytococcus_sedentarius_262_KSED__.RAST.CDS.530
   MetaNetX MNXR3223

71. L-lysine reversible transport via proton symport
   H+ [extracellular] + L-lysine [extracellular] <=> H+ [cytoplasm] + L-lysine [cytoplasm]
   Genes: Kytococcus_sedentarius_262_KSED__.RAST.CDS.96
   MetaNetX MNXR3355

72. L-Lactate Reversible Transport via Proton Symport
   H+ [extracellular] + L-lactate [extracellular] <=> H+ [cytoplasm] + L-lactate [cytoplasm]
   Genes: Kytococcus_sedentarius_262_KSED__.RAST.CDS.1571
   MetaNetX MNXR101277

73. maltohexaose transport via ABC system
   ATP [cytoplasm] + H2O [cytoplasm] + Maltohexaose [extracellular] => ADP [cytoplasm] + H+ [cytoplasm] + Maltohexaose [cytoplasm] + phosphate [cytoplasm]
   Genes: Kytococcus_sedentarius_262_KSED__.RAST.CDS.1557 or Kytococcus_sedentarius_262_KSED__.RAST.CDS.1556 or Kytococcus_sedentarius_262_KSED__.RAST.CDS.1558
   MetaNetX MNXR55687

74. Maltotriose transport via ABC system, EC 3.6.3
   ATP [cytoplasm] + H2O [cytoplasm] + maltotriose [extracellular] => ADP [cytoplasm] + H+ [cytoplasm] + maltotriose [cytoplasm] + phosphate [cytoplasm]
   Genes: Kytococcus_sedentarius_262_KSED__.RAST.CDS.1556 and Kytococcus_sedentarius_262_KSED__.RAST.CDS.1558 and unknown gene and Kytococcus_sedentarius_262_KSED__.RAST.CDS.1557
   MetaNetX MNXR55689

75. maltose transport via ABC system, EC 3.6.3.19
   ATP [cytoplasm] + H2O [cytoplasm] + Maltose [extracellular] => ADP [cytoplasm] + H+ [cytoplasm] + Maltose [cytoplasm] + phosphate [cytoplasm]
   Genes: Kytococcus_sedentarius_262_KSED__.RAST.CDS.1556 and Kytococcus_sedentarius_262_KSED__.RAST.CDS.1558 and Kytococcus_sedentarius_262_KSED__.RAST.CDS.1557
   MetaNetX MNXR3403

76. maltose transport via PEP:Pyr PTS
   Maltose [extracellular] + Phosphoenolpyruvate [cytoplasm] => Maltose 6-phosphate [cytoplasm] + Pyruvate [cytoplasm]
   Genes: unknown genes and Kytococcus_sedentarius_262_KSED__.RAST.CDS.325 and unknown gene
   MetaNetX MNXR3404

77. D-mannose transport via PEP:Pyr PTS
   D-Mannose [extracellular] + Phosphoenolpyruvate [cytoplasm] => D-Mannose 6-phosphate [cytoplasm] + Pyruvate [cytoplasm]
   Genes: unknown genes and Kytococcus_sedentarius_262_KSED__.RAST.CDS.325
   MetaNetX MNXR3429

78. L-methionyl-L-alanine transport via ABC system
   ATP [cytoplasm] + H2O [cytoplasm] + L-methionyl-L-alanine [extracellular] => ADP [cytoplasm] + H+ [cytoplasm] + L-methionyl-L-alanine [cytoplasm] + phosphate [cytoplasm]
   Genes: Kytococcus_sedentarius_262_KSED__.RAST.CDS.1290 or Kytococcus_sedentarius_262_KSED__.RAST.CDS.685 or Kytococcus_sedentarius_262_KSED__.RAST.CDS.126 or Kytococcus_sedentarius_262_KSED__.RAST.CDS.127 or Kytococcus_sedentarius_262_KSED__.RAST.CDS.1294 or Kytococcus_sedentarius_262_KSED__.RAST.CDS.2071 or Kytococcus_sedentarius_262_KSED__.RAST.CDS.1849 or Kytococcus_sedentarius_262_KSED__.RAST.CDS.124
   MetaNetX MNXR79907

79. D-methionine transport via ABC system
   ATP [cytoplasm] + H2O [cytoplasm] + D-Methionine [extracellular] => ADP [cytoplasm] + H+ [cytoplasm] + D-Methionine [cytoplasm] + phosphate [cytoplasm]
   Genes: Kytococcus_sedentarius_262_KSED__.RAST.CDS.1688 and unknown gene and Kytococcus_sedentarius_262_KSED__.RAST.CDS.1689
   MetaNetX MNXR3489

80. L-methionine S-oxide transport via ABC system
   ATP [cytoplasm] + H2O [cytoplasm] + L-Methionine Sulfoxide [extracellular] => ADP [cytoplasm] + H+ [cytoplasm] + L-Methionine Sulfoxide [cytoplasm] + phosphate [cytoplasm]
   Genes: Kytococcus_sedentarius_262_KSED__.RAST.CDS.1689 and Kytococcus_sedentarius_262_KSED__.RAST.CDS.1688 and unknown gene
   MetaNetX MNXR3496

81. L-methionine R-oxide transport via ABC system
   ATP [cytoplasm] + H2O [cytoplasm] + L-methionine-R-sulfoxide [extracellular] => ADP [cytoplasm] + H+ [cytoplasm] + L-methionine-R-sulfoxide [cytoplasm] + phosphate [cytoplasm]
   Genes: Kytococcus_sedentarius_262_KSED__.RAST.CDS.1689 and unknown gene and Kytococcus_sedentarius_262_KSED__.RAST.CDS.1688
   MetaNetX MNXR27805

82. L-methionine transport via ABC system
   ATP [cytoplasm] + H2O [cytoplasm] + L-methionine [extracellular] => ADP [cytoplasm] + H+ [cytoplasm] + L-methionine [cytoplasm] + phosphate [cytoplasm]
   Genes: unknown gene and Kytococcus_sedentarius_262_KSED__.RAST.CDS.1688 and Kytococcus_sedentarius_262_KSED__.RAST.CDS.1689
   MetaNetX MNXR3503

83. magnesium transport via ABC system, EC 3.6.3.2
   ATP [cytoplasm] + H2O [cytoplasm] + magnesium [extracellular] => ADP [cytoplasm] + H+ [cytoplasm] + magnesium [cytoplasm] + phosphate [cytoplasm]
   MetaNetX MNXR3513

84. mannitol transport via PEP:Pyr PTS
   D-Mannitol [extracellular] + Phosphoenolpyruvate [cytoplasm] => D-Mannitol 1-phosphate [cytoplasm] + Pyruvate [cytoplasm]
   Genes: unknown gene and Kytococcus_sedentarius_262_KSED__.RAST.CDS.325 and unknown genes
   MetaNetX MNXR38088

85. manganese transport via ABC system, EC 3.6.3.35
   ATP [cytoplasm] + H2O [cytoplasm] + Mn2+ [extracellular] => ADP [cytoplasm] + H+ [cytoplasm] + Mn2+ [cytoplasm] + phosphate [cytoplasm]
   Genes: Kytococcus_sedentarius_262_KSED__.RAST.CDS.2102 and unknown genes
   MetaNetX MNXR19986

86. manganese transport in via proton symport
   H+ [extracellular] + Mn2+ [extracellular] => H+ [cytoplasm] + Mn2+ [cytoplasm]
   Genes: Kytococcus_sedentarius_262_KSED__.RAST.CDS.163
   MetaNetX MNXR69476

87. Sodium Proton Antiporter (H:Na Is 1:1)
   H+ [extracellular] + Sodium [cytoplasm] <=> H+ [cytoplasm] + Sodium [extracellular]
   Genes: Kytococcus_sedentarius_262_KSED__.RAST.CDS.272 or (Kytococcus_sedentarius_262_KSED__.RAST.CDS.1799 and Kytococcus_sedentarius_262_KSED__.RAST.CDS.272)
   MetaNetX MNXR101803

88. Transport of Ammonium ion, EC 3.2.1.18
   Ammonium [extracellular] <=> Ammonium [cytoplasm]
   MetaNetX MNXR82602

89. NMN permease
   NMN [extracellular] => NMN [cytoplasm]
   MetaNetX MNXR3830

90. O2 transport in via diffusion
   O2 [extracellular] => O2 [cytoplasm]

91. Octadecanoate transport via proton symport
   H+ [extracellular] + octadecanoate (n-C18:0) [extracellular] => H+ [cytoplasm] + octadecanoate (n-C18:0) [cytoplasm]
   MetaNetX MNXR3943

92. Lead (Pb+2) ABC transporter
   ATP [cytoplasm] + H2O [cytoplasm] + Lead [cytoplasm] => ADP [cytoplasm] + H+ [cytoplasm] + Lead [extracellular] + phosphate [cytoplasm]
   Genes: Kytococcus_sedentarius_262_KSED__.RAST.CDS.189 or Kytococcus_sedentarius_262_KSED__.RAST.CDS.90
   MetaNetX MNXR94339

93. Transport of Orthophosphate, EC 3.2.1.18
   H+ [extracellular] + phosphate [extracellular] <=> H+ [cytoplasm] + phosphate [cytoplasm]
   Genes: Kytococcus_sedentarius_262_KSED__.RAST.CDS.1938
   MetaNetX MNXR4295

94. Diphosphate export via proton symport
   H+ [cytoplasm] + Diphosphate [cytoplasm] => H+ [extracellular] + Diphosphate [extracellular]
   Genes: Kytococcus_sedentarius_262_KSED__.RAST.CDS.1938
   MetaNetX MNXR29077

95. L-proline transport via ABC system
   ATP [cytoplasm] + H2O [cytoplasm] + L-proline [extracellular] => ADP [cytoplasm] + H+ [cytoplasm] + phosphate [cytoplasm] + L-proline [cytoplasm]
   Genes: Kytococcus_sedentarius_262_KSED__.RAST.CDS.2076 or Kytococcus_sedentarius_262_KSED__.RAST.CDS.2073
   MetaNetX MNXR4453

96. Putrescine-ABC transport, EC 3.6.3.31
   ATP [cytoplasm] + H2O [cytoplasm] + Putrescine [extracellular] => ADP [cytoplasm] + H+ [cytoplasm] + phosphate [cytoplasm] + Putrescine [cytoplasm]
   Genes: unknown genes and Kytococcus_sedentarius_262_KSED__.RAST.CDS.1004 and unknown genes
   MetaNetX MNXR29076

97. riboflavin transport in via proton symport reversible
   H+ [extracellular] + Riboflavin [extracellular] <=> H+ [cytoplasm] + Riboflavin [cytoplasm]
   MetaNetX MNXR4624

98. salicin transport via PEP:Pyr PTS
   Phosphoenolpyruvate [cytoplasm] + Salicin [extracellular] => Pyruvate [cytoplasm] + Salicin 6-phosphate [cytoplasm]
   Genes: Kytococcus_sedentarius_262_KSED__.RAST.CDS.325 and Kytococcus_sedentarius_262_KSED__.RAST.CDS.1330 and unknown gene and Kytococcus_sedentarius_262_KSED__.RAST.CDS.1330 and Kytococcus_sedentarius_262_KSED__.RAST.CDS.1330
   MetaNetX MNXR55898

99. D sorbitol transport via PEPPyr PTS
   Phosphoenolpyruvate [cytoplasm] + D-glucitol [extracellular] => Pyruvate [cytoplasm] + D-Sorbitol 6-phosphate [cytoplasm]
   Genes: unknown genes and Kytococcus_sedentarius_262_KSED__.RAST.CDS.325 and unknown gene
   MetaNetX MNXR4785

100. L-serine reversible transport via proton symport
   H+ [extracellular] + L-serine [extracellular] <=> H+ [cytoplasm] + L-serine [cytoplasm]
   Genes: Kytococcus_sedentarius_262_KSED__.RAST.CDS.1777
   MetaNetX MNXR104352

101. Siroheme transport via ABC system
   ATP [cytoplasm] + H2O [cytoplasm] + Siroheme [extracellular] => ADP [cytoplasm] + H+ [cytoplasm] + phosphate [cytoplasm] + Siroheme [cytoplasm]

102. sulfate transport in via proton symport
   H+ [extracellular] + sulfate [extracellular] <=> H+ [cytoplasm] + sulfate [cytoplasm]
   MetaNetX MNXR4870

103. spermidine transport via ABC system, EC 3.6.3.31
   ATP [cytoplasm] + H2O [cytoplasm] + Spermidine [extracellular] => ADP [cytoplasm] + H+ [cytoplasm] + phosphate [cytoplasm] + Spermidine [cytoplasm]
   Genes: unknown genes and Kytococcus_sedentarius_262_KSED__.RAST.CDS.1004 and unknown genes
   MetaNetX MNXR29075

104. succinate transport via proton symport
   H+ [extracellular] + Succinate [extracellular] <=> H+ [cytoplasm] + Succinate [cytoplasm]
   MetaNetX MNXR4949

105. sucrose transport via PEP:Pyr PTS, EC 2.7.1.69
   Phosphoenolpyruvate [cytoplasm] + Sucrose [extracellular] => Pyruvate [cytoplasm] + Sucrose 6-phosphate [cytoplasm]
   Genes: unknown gene and Kytococcus_sedentarius_262_KSED__.RAST.CDS.325 and Kytococcus_sedentarius_262_KSED__.RAST.CDS.328 and Kytococcus_sedentarius_262_KSED__.RAST.CDS.328
   MetaNetX MNXR4963

106. thiamine transport via ABC system
   ATP [cytoplasm] + H2O [cytoplasm] + Thiamin [extracellular] => ADP [cytoplasm] + H+ [cytoplasm] + phosphate [cytoplasm] + Thiamin [cytoplasm]
   Genes: (Kytococcus_sedentarius_262_KSED__.RAST.CDS.1959 and unknown genes and Kytococcus_sedentarius_262_KSED__.RAST.CDS.1775 and unknown gene)
   MetaNetX MNXR5051

107. Thiamine Transport in via Proton Antiport
   H+ [cytoplasm] + Thiamin [extracellular] <=> H+ [extracellular] + Thiamin [cytoplasm]
   Genes: Kytococcus_sedentarius_262_KSED__.RAST.CDS.1282
   MetaNetX MNXR104829

108. trehalose transport via PEP:Pyr PTS, EC 2.7.1.69
   Phosphoenolpyruvate [cytoplasm] + Trehalose [extracellular] => Pyruvate [cytoplasm] + alpha,alpha-Trehalose 6-phosphate [cytoplasm]
   Genes: unknown genes and Kytococcus_sedentarius_262_KSED__.RAST.CDS.325
   MetaNetX MNXR5126

109. L-tyrosine reversible transport via proton symport
   H+ [extracellular] + L-tyrosine [extracellular] <=> H+ [cytoplasm] + L-tyrosine [cytoplasm]
   MetaNetX MNXR5180

110. uracil transport in via proton symport
   H+ [extracellular] + uracil [extracellular] => H+ [cytoplasm] + uracil [cytoplasm]
   Genes: Kytococcus_sedentarius_262_KSED__.RAST.CDS.1282

111. L-valine transport via ABC system
   ATP [cytoplasm] + H2O [cytoplasm] + L-valine [extracellular] => ADP [cytoplasm] + H+ [cytoplasm] + phosphate [cytoplasm] + L-valine [cytoplasm]
   Genes: Kytococcus_sedentarius_262_KSED__.RAST.CDS.2043
   MetaNetX MNXR5322

112. L-valine reversible transport via proton symport
   H+ [extracellular] + L-valine [extracellular] <=> H+ [cytoplasm] + L-valine [cytoplasm]
   Genes: Kytococcus_sedentarius_262_KSED__.RAST.CDS.530
   MetaNetX MNXR5323

113. xanthine transport in via proton symport
   H+ [extracellular] + Xanthine [extracellular] => H+ [cytoplasm] + Xanthine [cytoplasm]
   Genes: Kytococcus_sedentarius_262_KSED__.RAST.CDS.1207 or Kytococcus_sedentarius_262_KSED__.RAST.CDS.130

114. Major Facilitator (Mfs) Tcdb:2.A.18.6.3
   L-glutamate [extracellular] + Sodium [extracellular] => L-glutamate [cytoplasm] + Sodium [cytoplasm]
   Genes: Kytococcus_sedentarius_262_KSED__.RAST.CDS.1437

115. Major Facilitator(MFS) TCDB:2.A.1.14.6
   Chloride [extracellular] <=> Chloride [cytoplasm]
   MetaNetX MNXR1218

116. Copper transport via ABC system, EC 3.6.3.4
   ATP [cytoplasm] + Cu2+ [extracellular] + H2O [cytoplasm] => ADP [cytoplasm] + Cu2+ [cytoplasm] + H+ [cytoplasm] + phosphate [cytoplasm]
   Genes: Kytococcus_sedentarius_262_KSED__.RAST.CDS.90 or Kytococcus_sedentarius_262_KSED__.RAST.CDS.189
   MetaNetX MNXR19990

117. Copper export via ATPase, EC 3.6.3, 3.6.3.4
   ATP [cytoplasm] + Cu2+ [cytoplasm] + H2O [cytoplasm] => ADP [cytoplasm] + Cu2+ [extracellular] + H+ [cytoplasm] + phosphate [cytoplasm]
   Genes: Kytococcus_sedentarius_262_KSED__.RAST.CDS.90 or Kytococcus_sedentarius_262_KSED__.RAST.CDS.189
   MetaNetX MNXR19990

118. D-ribose transport out via ABC system
   ATP [cytoplasm] + H2O [cytoplasm] + D-ribose [cytoplasm] => ADP [cytoplasm] + H+ [cytoplasm] + phosphate [cytoplasm] + D-ribose [extracellular]
   Genes: unknown gene and (Kytococcus_sedentarius_262_KSED__.RAST.CDS.1802 or Kytococcus_sedentarius_262_KSED__.RAST.CDS.1461 or Kytococcus_sedentarius_262_KSED__.RAST.CDS.1803 or Kytococcus_sedentarius_262_KSED__.RAST.CDS.713) and (Kytococcus_sedentarius_262_KSED__.RAST.CDS.1804 or Kytococcus_sedentarius_262_KSED__.RAST.CDS.712) and unknown gene
   MetaNetX MNXR69860

119. D-ribose transport via ABC system, EC 3.6.3.17
   ATP [cytoplasm] + H2O [cytoplasm] + D-ribose [extracellular] => ADP [cytoplasm] + H+ [cytoplasm] + phosphate [cytoplasm] + D-ribose [cytoplasm]
   Genes: unknown genes and (Kytococcus_sedentarius_262_KSED__.RAST.CDS.1804 or Kytococcus_sedentarius_262_KSED__.RAST.CDS.712) and (Kytococcus_sedentarius_262_KSED__.RAST.CDS.1802 or Kytococcus_sedentarius_262_KSED__.RAST.CDS.1461 or Kytococcus_sedentarius_262_KSED__.RAST.CDS.1803 or Kytococcus_sedentarius_262_KSED__.RAST.CDS.713)
   MetaNetX MNXR69860